Non-homologous end-joining - Panulirus ornatus (ornate spiny lobster)
KEGG pathway porn03450
Organism: Panulirus ornatus (ornate spiny lobster) (Eukaryotes > Animals > other Arthropods > Crustaceans)
The steps and any description are KEGG's general ones. This genome's genes are matched to them by orthology.
Only part of this genome's gene assignments is listed here.
Class: Genetic Information Processing > Replication and repair

Genes
* 139745747: DNA polymerase lambda [K03512; EC 2.7.7.7, 4.2.99.-]
* Fen1 (139758168): flap endonuclease-1 [K04799; EC 3.1.-.-]
* 139750406: DNA-dependent protein kinase catalytic subunit [K06642; EC 2.7.11.1]
* DNAlig4 (139758159): DNA ligase 4 [K10777; EC 6.5.1.1]
* mre11 (139754674): double-strand break repair protein MRE11 [K10865]
* 139754248: DNA repair protein RAD50 [K10866; EC 3.6.-.-]
* Irbp (139767259): ATP-dependent DNA helicase 2 subunit 1 [K10884]
* Ku80 (139765721): ATP-dependent DNA helicase 2 subunit 2 [K10885]
* 139746268: DNA cross-link repair 1C protein [K10887; EC 3.1.-.-]
* 139760654: non-homologous end-joining factor 1 [K10980]
